Cell wall organisation > hemicellulose
Zoysia japonica ssp. nagirizaki, MapMan bin assignment (PLAZA 5.0)

Identifier: 21.2
Parent bin: Cell wall organisation
Child terms with annotated genes: Cell wall organisation > hemicellulose > xyloglucan (38); Cell wall organisation > hemicellulose > xylan (68); Cell wall organisation > hemicellulose > heteromannan (20); Cell wall organisation > hemicellulose > mixed-linked glucan (5); Cell wall organisation > hemicellulose > arabinogalactan (13)

Cell wall organisation > hemicellulose > xyloglucan (38):
Zjn_sc00001.1.g05410.1.am.mk, Zjn_sc00001.1.g10020.1.sm.mkhc, Zjn_sc00002.1.g04640.1.am.mk, Zjn_sc00002.1.g17300.1.am.mk, Zjn_sc00003.1.g03330.1.am.mk, Zjn_sc00004.1.g00430.1.am.mk, Zjn_sc00004.1.g00440.1.am.mk, Zjn_sc00004.1.g07740.1.sm.mk, Zjn_sc00006.1.g02060.1.sm.mk, Zjn_sc00007.1.g03850.1.am.mk, Zjn_sc00009.1.g10740.1.sm.mkhc, Zjn_sc00009.1.g11960.1.sm.mk, Zjn_sc00012.1.g08880.1.sm.mkhc, Zjn_sc00018.1.g03540.1.am.mk, Zjn_sc00020.1.g01960.1.am.mkhc, Zjn_sc00022.1.g00200.1.am.mk, Zjn_sc00022.1.g00210.1.sm.mkhc, Zjn_sc00022.1.g00230.1.am.mk, Zjn_sc00027.1.g05020.1.sm.mkhc, Zjn_sc00031.1.g01210.1.sm.mk, Zjn_sc00039.1.g04600.1.sm.mk, Zjn_sc00047.1.g00990.1.am.mk, Zjn_sc00049.1.g03660.1.sm.mk, Zjn_sc00049.1.g03680.1.am.mk, Zjn_sc00049.1.g03690.1.am.mk,
Zjn_sc00050.1.g02500.1.am.mk, Zjn_sc00051.1.g02940.1.sm.mk, Zjn_sc00053.1.g01260.1.am.mk, Zjn_sc00079.1.g00330.1.am.mkhc, Zjn_sc00089.1.g00200.1.am.mk, Zjn_sc00093.1.g00160.1.am.mk, Zjn_sc00102.1.g01030.1.sm.mkhc, Zjn_sc00110.1.g00630.1.am.mk, Zjn_sc00132.1.g00270.1.sm.mk, Zjn_sc00143.1.g00190.1.am.mk, Zjn_sc00253.1.g00070.1.am.mk, Zjn_sc04080.1.g00010.1.am.mk, Zjn_sc04828.1.g00010.1.sm.mk

Cell wall organisation > hemicellulose > xylan (68):
- Zjn_sc00028.1.g04440.1.sm.mkhc
- Zjn_sc00067.1.g00190.1.am.mkhc
- Zjn_sc00001.1.g02140.1.am.mk
- Zjn_sc00001.1.g00180.1.am.mk
- Zjn_sc00009.1.g04580.1.am.mkhc
- Zjn_sc00025.1.g02380.1.am.mk
- Zjn_sc00009.1.g07740.1.sm.mkhc
- Zjn_sc00012.1.g04720.1.am.mk
- Zjn_sc00003.1.g03210.1.am.mk
- Zjn_sc00044.1.g05430.1.sm.mkhc
- Zjn_sc00246.1.g00030.1.am.mkhc
- Zjn_sc00085.1.g00720.1.am.mkhc
- Zjn_sc00002.1.g05400.1.sm.mkhc
- Zjn_sc00017.1.g06360.1.sm.mk
- Zjn_sc00034.1.g02420.1.sm.mkhc
- Zjn_sc00085.1.g00710.1.sm.mkhc
- Zjn_sc00003.1.g00210.1.sm.mk
- Zjn_sc00036.1.g01460.1.sm.mkhc
- Zjn_sc00014.1.g08410.1.sm.mkhc
- Zjn_sc00005.1.g05450.1.sm.mk
- Zjn_sc00010.1.g02440.1.am.mk
- Zjn_sc00013.1.g00350.1.am.mk
- Zjn_sc00009.1.g02020.1.sm.mk
- Zjn_sc00002.1.g04530.1.am.mk
- Zjn_sc00002.1.g05420.1.am.mk
- Zjn_sc00009.1.g01990.1.sm.mkhc
- Zjn_sc00014.1.g00240.1.am.mk
- Zjn_sc00003.1.g10360.1.sm.mk
- Zjn_sc00017.1.g04640.1.am.mkhc
- Zjn_sc00008.1.g02000.1.sm.mkhc
- Zjn_sc00003.1.g03980.1.sm.mkhc
- Zjn_sc00020.1.g04410.1.sm.mkhc
- Zjn_sc00003.1.g10350.1.sm.mk
- Zjn_sc00772.1.g00010.1.am.mk
- Zjn_sc00179.1.g00290.1.am.mk
- Zjn_sc00022.1.g01830.1.am.mk
- Zjn_sc00013.1.g08350.1.sm.mkhc
- Zjn_sc00002.1.g17330.1.am.mkhc
- Zjn_sc00255.1.g00060.1.am.mk
- Zjn_sc00016.1.g05420.1.sm.mkhc
- Zjn_sc00003.1.g03990.1.sm.mk
- Zjn_sc00002.1.g00910.1.am.mkhc
- Zjn_sc00012.1.g06240.1.sm.mk
- Zjn_sc00028.1.g04340.1.sm.mk
- Zjn_sc00034.1.g02430.1.sm.mk
- Zjn_sc00044.1.g05390.1.sm.mkhc
- Zjn_sc00090.1.g00210.1.sm.mkhc
- Zjn_sc00101.1.g00330.1.sm.mkhc
- Zjn_sc00014.1.g00040.1.am.mk
- Zjn_sc00016.1.g00600.1.sm.mkhc
- Zjn_sc00017.1.g06320.1.sm.mkhc
- Zjn_sc00020.1.g01000.1.sm.mkhc
- Zjn_sc00172.1.g00110.1.am.mkhc
- Zjn_sc00003.1.g02430.1.sm.mkhc
- Zjn_sc00068.1.g01620.1.sm.mkhc
- Zjn_sc00007.1.g05330.1.sm.mk
- Zjn_sc00133.1.g00620.1.sm.mkhc
- Zjn_sc00023.1.g04860.1.am.mk
- Zjn_sc00002.1.g05140.1.am.mk
- Zjn_sc00013.1.g08340.1.am.mk
- Zjn_sc00040.1.g04230.1.am.mk
- Zjn_sc00002.1.g05190.1.am.mk
- Zjn_sc00131.1.g00160.1.sm.mk
- Zjn_sc00016.1.g00740.1.sm.mk
- Zjn_sc00004.1.g11920.1.sm.mkhc
- Zjn_sc00004.1.g05310.1.am.mk
- Zjn_sc00044.1.g03620.1.am.mk
- Zjn_sc00034.1.g05150.1.sm.mkhc

Cell wall organisation > hemicellulose > heteromannan (20):
- Zjn_sc00007.1.g06380.1.am.mk
- Zjn_sc00011.1.g03180.1.sm.mkhc
- Zjn_sc00013.1.g09130.1.sm.mk
- Zjn_sc00022.1.g00090.1.am.mk
- Zjn_sc00029.1.g01170.1.am.mk
- Zjn_sc00029.1.g05700.1.sm.mkhc
- Zjn_sc00031.1.g00430.1.sm.mkhc
- Zjn_sc00041.1.g00660.1.am.mk
- Zjn_sc00050.1.g02700.1.am.mk
- Zjn_sc00059.1.g01690.1.sm.mkhc
- Zjn_sc00063.1.g01520.1.am.mk
- Zjn_sc00067.1.g01440.1.am.mkhc
- Zjn_sc00081.1.g00670.1.sm.mk
- Zjn_sc00094.1.g00750.1.am.mk
- Zjn_sc00094.1.g00760.1.sm.mk
- Zjn_sc00094.1.g00800.1.am.mk
- Zjn_sc00107.1.g00540.1.sm.mk
- Zjn_sc00119.1.g00150.1.am.mk
- Zjn_sc00128.1.g00250.1.sm.mk
- Zjn_sc00141.1.g00780.1.am.mkhc

Cell wall organisation > hemicellulose > mixed-linked glucan (5):
Zjn_sc00008.1.g11580.1.sm.mk, Zjn_sc00008.1.g11690.1.am.mk, Zjn_sc00001.1.g07250.1.sm.mk, Zjn_sc00063.1.g01520.1.am.mk, Zjn_sc00001.1.g07330.1.am.mkhc

Cell wall organisation > hemicellulose > arabinogalactan (13):
- Zjn_sc00088.1.g00210.1.sm.mkhc
- Zjn_sc00056.1.g01810.1.am.mk
- Zjn_sc00012.1.g09050.1.am.mkhc
- Zjn_sc00017.1.g02700.1.am.mkhc
- Zjn_sc00028.1.g02440.1.sm.mk
- Zjn_sc00009.1.g04730.1.sm.mk
- Zjn_sc00018.1.g03890.1.am.mkhc
- Zjn_sc00034.1.g06260.1.am.mk
- Zjn_sc00004.1.g03940.1.am.mk
- Zjn_sc00020.1.g00540.1.sm.mkhc
- Zjn_sc00009.1.g04620.1.sm.mkhc
- Zjn_sc00009.1.g05850.1.am.mk
- Zjn_sc00003.1.g09000.1.sm.mkhc
